KBase model GCF_000195935.2: Nitrogen metabolism
Organism: Pyrococcus abyssi GE5
3 reactions.
The model file names no subsystems; reactions are grouped by the subsystem or pathway that their identifiers have in BiGG, VMH, KEGG or MetaCyc, so a group may be only a fragment of its pathway.

1. Ammonia:ferredoxin oxidoreductase, EC 1.7.7.1
   2 H2O + NH3 + 6 Oxidizedferredoxin -> 8 H+ + Nitrite + 6 Reducedferredoxin  (cytosol)

2. carbonate hydro-lyase (carbon-dioxide-forming), EC 4.2.1.1
   H2O + CO2 -> H+ + H2CO3  (cytosol)

3. nitric oxide, NADPH2:oxygen oxidoreductase, EC 1.14.12.17
   NADP + H+ + 2 Nitrate -> NADPH + 2 O2 + 2 NO  (cytosol)